Organism: Sinorhizobium fredii NGR234. Proteins placed by automatic annotation (unreviewed entries).

Member: mannonate dehydratase (EC 4.2.1.8). Genes: NGR_b15780 (C3KKU3), uxuA (NGR_b19260, C3KLT7)
  D-mannonate = 2-dehydro-3-deoxy-D-gluconate + H2O [RHEA:20097]

Pathway: pentose and glucuronate interconversion (carbohydrate metabolism) in Sinorhizobium fredii NGR234.
